7-cyano-7-deazaguanine biosynthesis in Actinomadura bangladeshensis

Class: Purine metabolism. Proteins placed by automatic annotation (unreviewed entries).

Member: 6-carboxytetrahydropterin synthase (EC 4.1.2.50). Genes: E1284_34530 (A0A4R4NEM5)
  7,8-dihydroneopterin 3'-triphosphate + H2O = 6-carboxy-5,6,7,8-tetrahydropterin + triphosphate + acetaldehyde + 2 H(+) [RHEA:27966]
